# Carbon fixation in photosynthetic organisms - Bacillus selenitireducens
KEGG pathway bse00710
Organism: Bacillus selenitireducens (Prokaryotes > Bacteria > Bacilli > Salisediminibacterium)
The steps and any description are KEGG's general ones. This genome's genes are matched to them by orthology.
Class: Metabolism > Energy metabolism

CAM (Crassulacean acid metabolism), dark (module M00168, complete in this genome):
Step 1: Phosphoenolpyruvate + CO2 => Oxaloacetate. Orthophosphate + Oxaloacetate <=> H2O + Phosphoenolpyruvate + CO2 (R00345, EC 4.1.1.31). Catalysed by phosphoenolpyruvate carboxylase: Bsel_1004.
Step 2: Oxaloacetate => (S)-Malate. (S)-Malate + NAD+ <=> Oxaloacetate + NADH + H+ (R00342, EC 1.1.1.37). Catalysed by malate dehydrogenase: Bsel_1355.

Reductive pentose phosphate cycle (Calvin cycle) (module M00165, partly present):
Step 1: CO2 + D-Ribulose 1,5-bisphosphate => 3-Phospho-D-glycerate. Reaction R00024. No gene is listed for this step.
Step 2: 3-Phospho-D-glycerate => 3-Phospho-D-glyceroyl phosphate. ATP + 3-Phospho-D-glycerate <=> ADP + 3-Phospho-D-glyceroyl phosphate (R01512, EC 2.7.2.3). Catalysed by phosphoglycerate kinase: Bsel_1114.
Step 3: 3-Phospho-D-glyceroyl phosphate => D-Glyceraldehyde 3-phosphate. D-Glyceraldehyde 3-phosphate + Orthophosphate + NAD+ <=> 3-Phospho-D-glyceroyl phosphate + NADH + H+ (R01061, EC 1.2.1.12, 1.2.1.59). Catalysed by glyceraldehyde 3-phosphate dehydrogenase (phosphorylating): Bsel_1113; glyceraldehyde-3-phosphate dehydrogenase (NAD(P)+) (phosphorylating): Bsel_1362. Alternatively: D-Glyceraldehyde 3-phosphate + Orthophosphate + NADP+ <=> 3-Phospho-D-glyceroyl phosphate + NADPH + H+ (R01063, EC 1.2.1.59). Catalysed by glyceraldehyde-3-phosphate dehydrogenase (NAD(P)+) (phosphorylating): Bsel_1362.
Step 4: D-Glyceraldehyde 3-phosphate <=> Glycerone phosphate (R01015, EC 5.3.1.1). Catalysed by triosephosphate isomerase (TIM): Bsel_1115.
Step 5: D-Glyceraldehyde 3-phosphate + Glycerone phosphate => D-Fructose 1,6-bisphosphate. Reaction R01068. No gene is listed for this step.
Step 6: D-Fructose 1,6-bisphosphate => D-Fructose 6-phosphate. D-Fructose 1,6-bisphosphate + H2O <=> D-Fructose 6-phosphate + Orthophosphate (R00762, EC 3.1.3.11). Catalysed by fructose-1,6-bisphosphatase II: Bsel_1168; fructose-1,6-bisphosphatase III: Bsel_2951.
Step 7: D-Fructose 6-phosphate + D-Glyceraldehyde 3-phosphate <=> D-Erythrose 4-phosphate + D-Xylulose 5-phosphate (R01067, EC 2.2.1.1). Catalysed by transketolase: Bsel_1836.
Step 8: D-Erythrose 4-phosphate + Glycerone phosphate => Sedoheptulose 1,7-bisphosphate. Reaction R01829. No gene is listed for this step.
Step 9: From the product of step 7: D-Erythrose 4-phosphate + D-Fructose 6-phosphate => Sedoheptulose 7-phosphate + D-Glyceraldehyde 3-phosphate. Sedoheptulose 7-phosphate + D-Glyceraldehyde 3-phosphate <=> D-Erythrose 4-phosphate + D-Fructose 6-phosphate (R08575, EC 2.2.1.2). Catalysed by transaldolase: Bsel_3180.
Step 10: From the product of step 8: Sedoheptulose 1,7-bisphosphate => Sedoheptulose 7-phosphate. Reaction R01845. No gene is listed for this step.
Step 11: Sedoheptulose 7-phosphate + D-Glyceraldehyde 3-phosphate <=> D-Ribose 5-phosphate + D-Xylulose 5-phosphate (R01641, EC 2.2.1.1). Catalysed by transketolase: Bsel_1836.
Step 12: D-Ribose 5-phosphate <=> D-Ribulose 5-phosphate (R01056, EC 5.3.1.6). Catalysed by ribose 5-phosphate isomerase B: Bsel_3168.
Step 13: From the product of step 11: D-Xylulose 5-phosphate => D-Ribulose 5-phosphate. D-Ribulose 5-phosphate <=> D-Xylulose 5-phosphate (R01529, EC 5.1.3.1). Catalysed by ribulose-phosphate 3-epimerase: Bsel_1697.
Step 14: D-Ribulose 5-phosphate => D-Ribulose 1,5-bisphosphate. Reaction R01523. No gene is listed for this step.

Further reactions:
* Pyruvate => Phosphoenolpyruvate. ATP + Pyruvate + Orthophosphate <=> AMP + Phosphoenolpyruvate + Diphosphate (R00206, EC 2.7.9.1). Catalysed by pyruvate, orthophosphate dikinase: Bsel_0970.

Modules complete in this genome:
* CAM (Crassulacean acid metabolism), dark (M00168)
